# Mmp25
Organism: Mus musculus (translated from human by orthology)
Modification: cleavage
Protein name: Matrix metalloproteinase-25

Substrates and sites (the sources may list a subunit or partner of the modifying enzyme):
1. Mmp2: Asn66 [SIGNOR; PMID 14583471]; Asn109 [SIGNOR; PMID 14583471]